L-arabinan degradation in Actinoplanes friuliensis DSM 7358

Class: Glycan metabolism. Proteins placed by automatic annotation (unreviewed entries).

Other members. Genes: AFR_17870 (U5VYJ3)
